Clusters of the STRING functional association network
Organism: Lupinus angustifolius

SAGA-type complex, and ADA2-like, zinc finger, ZZ-type: TanjilG_18036, TanjilG_24095, TanjilG_14681, TanjilG_18035, TanjilG_13607, TanjilG_30935, TanjilG_20861, TanjilG_20877, TanjilG_19508, TanjilG_18640, TanjilG_20982, TanjilG_20016, TanjilG_06983, TanjilG_13999, TanjilG_17850, TanjilG_17849, TanjilG_20691, TanjilG_01274, TanjilG_28370, TanjilG_24800, TanjilG_31747, TanjilG_30716
SAGA-type complex, and ADA2-like, zinc finger, ZZ-type: TanjilG_18036, TanjilG_24095, TanjilG_14681, TanjilG_18035, TanjilG_13607, TanjilG_20877, TanjilG_19508, TanjilG_20982, TanjilG_20016, TanjilG_06983, TanjilG_13999, TanjilG_17850, TanjilG_17849, TanjilG_20691, TanjilG_01274, TanjilG_28370, TanjilG_31747
Mixed, incl. DUBm complex, and SGF29 tudor-like domain: TanjilG_18036, TanjilG_24095, TanjilG_13607, TanjilG_20877, TanjilG_19508, TanjilG_20982, TanjilG_20016, TanjilG_13999, TanjilG_17850, TanjilG_20691, TanjilG_01274, TanjilG_31747
Mixed, incl. DUBm complex, and SGF29 tudor-like domain: TanjilG_18036, TanjilG_24095, TanjilG_19508, TanjilG_20982, TanjilG_13999, TanjilG_17850, TanjilG_01274
L28p-like, and Ribosomal protein S16: TanjilG_11846, TanjilG_08192, TanjilG_21073, TanjilG_06169, TanjilG_07137
DUBm complex, and SGF29 tudor-like domain: TanjilG_13607, TanjilG_20877, TanjilG_20016, TanjilG_20691, TanjilG_31747
Mixed, incl. Tra1, HEAT repeat ring region, and Histone acetyltransferase GCN5: TanjilG_14681, TanjilG_18035, TanjilG_06983, TanjilG_17849, TanjilG_28370
Oxylipin biosynthetic process, and Allene oxide cyclase: TanjilG_12121, TanjilG_03814, TanjilG_24159, TanjilG_03606, TanjilG_12053, TanjilG_26697, TanjilG_15247, TanjilG_14643, TanjilG_17606, TanjilG_14676, TanjilG_20187, TanjilG_26769, TanjilG_15668, TanjilG_11955, TanjilG_14647, TanjilG_29306, TanjilG_03492, TanjilG_07590, TanjilG_12080, TanjilG_22183, TanjilG_09772, TanjilG_12317, TanjilG_12400, TanjilG_17235, TanjilG_26064, TanjilG_20040, TanjilG_03367, TanjilG_03341, TanjilG_05965, TanjilG_03340, TanjilG_04644, TanjilG_30562, TanjilG_04445, TanjilG_22644, TanjilG_25302
Oxylipin biosynthesis, and Cytochrome P450, E-class, group IV: TanjilG_12121, TanjilG_24159, TanjilG_03606, TanjilG_15247, TanjilG_14643, TanjilG_17606, TanjilG_14676, TanjilG_20187, TanjilG_15668, TanjilG_14647, TanjilG_29306, TanjilG_07590, TanjilG_12080, TanjilG_09772, TanjilG_17235, TanjilG_03367, TanjilG_03341, TanjilG_05965, TanjilG_03340, TanjilG_04644, TanjilG_30562, TanjilG_04445, TanjilG_22644, TanjilG_25302
Oxylipin biosynthesis, and Cytochrome P450, E-class, group IV: TanjilG_12121, TanjilG_24159, TanjilG_03606, TanjilG_15247, TanjilG_17606, TanjilG_14676, TanjilG_20187, TanjilG_29306, TanjilG_07590, TanjilG_12080, TanjilG_09772, TanjilG_17235, TanjilG_03367, TanjilG_03341, TanjilG_03340, TanjilG_04644, TanjilG_30562, TanjilG_22644, TanjilG_25302
Linoleate 13S-lipoxygenase activity, and Allene oxide synthase activity: TanjilG_03606, TanjilG_17606, TanjilG_14676, TanjilG_20187, TanjilG_29306, TanjilG_07590, TanjilG_12080, TanjilG_09772, TanjilG_17235, TanjilG_03341, TanjilG_30562, TanjilG_22644
Allene oxide synthase activity, and Linoleate 13S-lipoxygenase activity: TanjilG_03606, TanjilG_14676, TanjilG_20187, TanjilG_07590, TanjilG_12080, TanjilG_30562
Allene oxide cyclase, and Oxidoreductase Oye-like: TanjilG_03814, TanjilG_12053, TanjilG_26697, TanjilG_11955, TanjilG_03492, TanjilG_22183, TanjilG_12400, TanjilG_26064
Mixed, incl. EGF-like calcium-binding domain, and Mitochondrial biogenesis AIM24: TanjilG_10006, TanjilG_28132, TanjilG_18246, TanjilG_19537, TanjilG_19567, TanjilG_12918, TanjilG_01885, TanjilG_29983, TanjilG_09253, TanjilG_10471, TanjilG_28110, TanjilG_24791
Mixed, incl. Complement Clr-like EGF domain, and Extensin domain: TanjilG_28132, TanjilG_18246, TanjilG_19537, TanjilG_19567, TanjilG_09253, TanjilG_24791
Mixed, incl. Major pollen allergen Lol pI, and Beta-glucanase: TanjilG_03521, TanjilG_11710, TanjilG_27644, TanjilG_17942, TanjilG_10287, TanjilG_10288, TanjilG_11872, TanjilG_06891, TanjilG_27015, TanjilG_02605, TanjilG_03051, TanjilG_15979
Syncytium formation, and 14-3-3 domain: TanjilG_11710, TanjilG_27644, TanjilG_10288, TanjilG_27015, TanjilG_03051
Mixed, incl. Ribosomal protein L36, and Ribosomal protein L20: TanjilG_29220, TanjilG_26248, TanjilG_24668, TanjilG_21263, TanjilG_18965
CTLA4 inhibitory signaling, and Protein phosphatase 2A regulatory subunit PR55: TanjilG_32142, TanjilG_14824, TanjilG_30809, TanjilG_07798, TanjilG_07900, TanjilG_15683, TanjilG_08778, TanjilG_15860, TanjilG_01055, TanjilG_16510, TanjilG_19824, TanjilG_22308, TanjilG_18309, TanjilG_10142, TanjilG_31212, TanjilG_15354, TanjilG_31355, TanjilG_23174, TanjilG_13757, TanjilG_08956, TanjilG_00274, TanjilG_25606, TanjilG_22142, TanjilG_12511, TanjilG_26372, TanjilG_26281, TanjilG_09102, TanjilG_30060, TanjilG_05205, TanjilG_10220, TanjilG_05871, TanjilG_05988, TanjilG_01241, TanjilG_15892, TanjilG_26790, TanjilG_31608, TanjilG_04115, TanjilG_24672, TanjilG_31684, TanjilG_32992, TanjilG_04241, TanjilG_04432, TanjilG_18878, TanjilG_13309, TanjilG_18531, TanjilG_18392
CTLA4 inhibitory signaling, and Protein phosphatase 2A regulatory subunit PR55: TanjilG_32142, TanjilG_14824, TanjilG_30809, TanjilG_07798, TanjilG_07900, TanjilG_15683, TanjilG_08778, TanjilG_15860, TanjilG_19824, TanjilG_22308, TanjilG_18309, TanjilG_10142, TanjilG_15354, TanjilG_31355, TanjilG_23174, TanjilG_13757, TanjilG_08956, TanjilG_00274, TanjilG_25606, TanjilG_22142, TanjilG_12511, TanjilG_26372, TanjilG_26281, TanjilG_09102, TanjilG_30060, TanjilG_05205, TanjilG_10220, TanjilG_05871, TanjilG_05988, TanjilG_01241, TanjilG_15892, TanjilG_26790, TanjilG_31608, TanjilG_04115, TanjilG_24672, TanjilG_31684, TanjilG_04241, TanjilG_04432, TanjilG_13309, TanjilG_18531, TanjilG_18392
Cyclin A/B1/B2 associated events during G2/M transition, and Protein phosphatase 2A, regulatory B subunit, B56: TanjilG_32142, TanjilG_14824, TanjilG_07798, TanjilG_15683, TanjilG_15860, TanjilG_19824, TanjilG_22308, TanjilG_18309, TanjilG_10142, TanjilG_31355, TanjilG_23174, TanjilG_13757, TanjilG_08956, TanjilG_00274, TanjilG_25606, TanjilG_22142, TanjilG_12511, TanjilG_26372, TanjilG_26281, TanjilG_09102, TanjilG_30060, TanjilG_05205, TanjilG_10220, TanjilG_05871, TanjilG_05988, TanjilG_01241, TanjilG_15892, TanjilG_26790, TanjilG_31608, TanjilG_04115, TanjilG_24672, TanjilG_31684, TanjilG_04241, TanjilG_04432, TanjilG_13309, TanjilG_18392
Cyclin A/B1/B2 associated events during G2/M transition: TanjilG_32142, TanjilG_14824, TanjilG_07798, TanjilG_15683, TanjilG_15860, TanjilG_19824, TanjilG_22308, TanjilG_10142, TanjilG_31355, TanjilG_23174, TanjilG_13757, TanjilG_08956, TanjilG_00274, TanjilG_25606, TanjilG_22142, TanjilG_26372, TanjilG_30060, TanjilG_05205, TanjilG_10220, TanjilG_05871, TanjilG_05988, TanjilG_01241, TanjilG_15892, TanjilG_26790, TanjilG_31608, TanjilG_04115, TanjilG_31684, TanjilG_04241, TanjilG_04432, TanjilG_13309, TanjilG_18392
Cyclin A/B1/B2 associated events during G2/M transition: TanjilG_32142, TanjilG_14824, TanjilG_07798, TanjilG_15683, TanjilG_15860, TanjilG_19824, TanjilG_22308, TanjilG_10142, TanjilG_31355, TanjilG_23174, TanjilG_13757, TanjilG_08956, TanjilG_00274, TanjilG_25606, TanjilG_22142, TanjilG_26372, TanjilG_30060, TanjilG_10220, TanjilG_05988, TanjilG_15892, TanjilG_26790, TanjilG_31608, TanjilG_04115, TanjilG_31684, TanjilG_04432, TanjilG_18392
Cyclin A/B1/B2 associated events during G2/M transition: TanjilG_14824, TanjilG_07798, TanjilG_15683, TanjilG_19824, TanjilG_22308, TanjilG_31355, TanjilG_23174, TanjilG_13757, TanjilG_08956, TanjilG_00274, TanjilG_22142, TanjilG_26372, TanjilG_30060, TanjilG_10220, TanjilG_05988, TanjilG_15892, TanjilG_31608, TanjilG_04115, TanjilG_31684, TanjilG_04432, TanjilG_18392
Cyclin A/B1/B2 associated events during G2/M transition: TanjilG_14824, TanjilG_07798, TanjilG_15683, TanjilG_31355, TanjilG_23174, TanjilG_13757, TanjilG_08956, TanjilG_00274, TanjilG_22142, TanjilG_26372, TanjilG_10220, TanjilG_05988, TanjilG_31608
ERK/MAPK targets, and Serine esterase: TanjilG_14824, TanjilG_07798, TanjilG_15683, TanjilG_31355, TanjilG_22142, TanjilG_10220
Mixed, incl. Protein unfolding, and Ribosomal protein L23: TanjilG_11419, TanjilG_23557, TanjilG_26853, TanjilG_08011, TanjilG_19089
Serine/Threonine protein phosphatase PP2A-like, and Phosphatase activator activity: TanjilG_29134, TanjilG_25694, TanjilG_25693, TanjilG_19520, TanjilG_16857, TanjilG_20766, TanjilG_17140, TanjilG_29671, TanjilG_30199, TanjilG_00807, TanjilG_28829, TanjilG_23372, TanjilG_23649, TanjilG_03181, TanjilG_31797, TanjilG_04307, TanjilG_22473, TanjilG_29028
Phosphatase activator activity, and Protein phosphatase 4 complex: TanjilG_29134, TanjilG_29671, TanjilG_00807, TanjilG_23372, TanjilG_23649, TanjilG_03181, TanjilG_29028
SIT4 phosphatase-associated protein, and Serine/Threonine protein phosphatase PP2A-like: TanjilG_25694, TanjilG_25693, TanjilG_17140, TanjilG_30199, TanjilG_28829, TanjilG_31797, TanjilG_04307, TanjilG_22473
Mixed, incl. Serine/threonine-specific protein phosphatase/bis(5-nucleosyl)-tetraphosphatase, and Protein phosphatase inhibitor: TanjilG_14966, TanjilG_06562, TanjilG_07194, TanjilG_12940, TanjilG_32155, TanjilG_04887, TanjilG_00036, TanjilG_00035, TanjilG_21482, TanjilG_09269, TanjilG_28951, TanjilG_07331, TanjilG_19708, TanjilG_20126, TanjilG_03135, TanjilG_01321, TanjilG_32098, TanjilG_32735
Mixed, incl. L28p-like, and Ribosomal protein L33: TanjilG_25852, TanjilG_11004, TanjilG_05556, TanjilG_13630, TanjilG_31014, TanjilG_21541, TanjilG_01472, TanjilG_00502, TanjilG_24904, TanjilG_17428
Mixed, incl. Protein phosphatase inhibitor  , and Shewanella-like phosphatase, metallophosphatase domain: TanjilG_14966, TanjilG_06562, TanjilG_12940, TanjilG_32155, TanjilG_04887, TanjilG_00036, TanjilG_00035, TanjilG_09269, TanjilG_28951, TanjilG_07331, TanjilG_19708, TanjilG_20126
Mixed, incl. Protein phosphatase inhibitor  , and Shewanella-like phosphatase, metallophosphatase domain: TanjilG_14966, TanjilG_32155, TanjilG_09269, TanjilG_19708, TanjilG_20126
L28p-like, and Ribosomal protein L33: TanjilG_11004, TanjilG_31014, TanjilG_21541, TanjilG_24904, TanjilG_17428
Partial AB-hydrolase lipase domain, and Phosphatidic acid biosynthetic process: TanjilG_13613, TanjilG_15361, TanjilG_08955, TanjilG_09862, TanjilG_32781, TanjilG_04539
Glucomannan 4-beta-mannosyltransferase activity, and Sialate O-acetylesterase domain: TanjilG_12410, TanjilG_30173, TanjilG_23631, TanjilG_04074, TanjilG_06485
Mixed, incl. delta4-3-oxosteroid 5beta-reductase activity, and Cortical actin cytoskeleton: TanjilG_18731, TanjilG_09964, TanjilG_06712, TanjilG_18788, TanjilG_25760, TanjilG_01080, TanjilG_23760, TanjilG_31889, TanjilG_24929, TanjilG_30241, TanjilG_03251, TanjilG_30621
Cortical actin cytoskeleton, and Fasciclin-like arabinogalactan protein, group A: TanjilG_18731, TanjilG_18788, TanjilG_23760, TanjilG_30241, TanjilG_03251
Mixed, incl. Prolyl 4-hydroxylase, and MORN repeat: TanjilG_15043, TanjilG_07687, TanjilG_12047, TanjilG_18245, TanjilG_16601, TanjilG_28407, TanjilG_30767, TanjilG_05429, TanjilG_24186, TanjilG_01857, TanjilG_22945, TanjilG_11931, TanjilG_06582, TanjilG_28408, TanjilG_16139, TanjilG_15786, TanjilG_29785, TanjilG_01474, TanjilG_09218, TanjilG_00526, TanjilG_12686, TanjilG_32302, TanjilG_26385, TanjilG_10494, TanjilG_05016, TanjilG_29611, TanjilG_04090, TanjilG_20138, TanjilG_28227, TanjilG_28083, TanjilG_27879, TanjilG_22867, TanjilG_04179, TanjilG_24746, TanjilG_22396, TanjilG_25263
